UMP biosynthesis via de novo pathway in Sapientia aquatica

Class: Pyrimidine metabolism. Proteins placed by automatic annotation (unreviewed entries).

Sub-pathway: (S)-dihydroorotate from bicarbonate
Step 1 of 3: carbamoyl-phosphate synthase (glutamine-hydrolyzing) (EC 6.3.5.5); glutaminase (EC 3.5.1.2). Genes: carA (E2I14_03345, A0A4R5W6Q0)
  hydrogencarbonate + L-glutamine + 2 ATP + H2O = carbamoyl phosphate + L-glutamate + 2 ADP + phosphate + 2 H(+) [RHEA:18633]
  L-glutamine + H2O = L-glutamate + NH4(+) [RHEA:15889]
Step 1 of 3: carbamoyl-phosphate synthase (glutamine-hydrolyzing) (EC 6.3.5.5); carbamoyl-phosphate synthase (ammonia) (EC 6.3.4.16). Genes: carB (E2I14_03350, A0A4R5W677)
  hydrogencarbonate + L-glutamine + 2 ATP + H2O = carbamoyl phosphate + L-glutamate + 2 ADP + phosphate + 2 H(+) [RHEA:18633]
  hydrogencarbonate + NH4(+) + 2 ATP = carbamoyl phosphate + 2 ADP + phosphate + 2 H(+) [RHEA:18029]
Step 2 of 3: aspartate carbamoyltransferase (EC 2.1.3.2). Genes: pyrB (E2I14_18450, A0A4R5VPC3)
  carbamoyl phosphate + L-aspartate = N-carbamoyl-L-aspartate + phosphate + H(+) [RHEA:20013]
Step 3 of 3: dihydroorotase (EC 3.5.2.3). Genes: pyrC (E2I14_13155, A0A4R5W2H3)
  (S)-dihydroorotate + H2O = N-carbamoyl-L-aspartate + H(+) [RHEA:24296]

Sub-pathway: orotate from (S)-dihydroorotate (quinone route)
Step 1 of 1: dihydroorotate dehydrogenase (quinone) (EC 1.3.5.2). Genes: pyrD (E2I14_04160, A0A4R5W3T1)
  (S)-dihydroorotate + a quinone = orotate + a quinol [RHEA:30187]

Sub-pathway: UMP from orotate
Step 1 of 2: orotate phosphoribosyltransferase (EC 2.4.2.10). Genes: pyrE (E2I14_10915, A0A4R5W1V9)
  orotidine 5'-phosphate + diphosphate = orotate + 5-phospho-alpha-D-ribose 1-diphosphate [RHEA:10380]
Step 2 of 2: orotidine-5'-phosphate decarboxylase (EC 4.1.1.23). Genes: pyrF (E2I14_00920, A0A4R5W6V1)
  orotidine 5'-phosphate + H(+) = UMP + CO2 [RHEA:11596]
